Nuclear events mediated by NFE2L2

Organism: Xenopus tropicalis
Source: Reactome R-XTR-9759194

Inferred computationally, by protein orthology, from the curated human pathway; names of forms and residue numbers follow that pathway's proteins.

References, PMID: 32284348

Parent pathway: KEAP1-NFE2L2 pathway
Contains the pathways:
- NFE2L2 regulating anti-oxidant/detoxification enzymes
- GSK3B and BTRC:CUL1-mediated-degradation of NFE2L2

Steps, following the curated links (steps without a link are placed after those that make their inputs):

Step 1. NFE2L2 binds CREBBP,EP300
p-NFE2L2 + EP300 => p-NFE2L2:CREBBP,EP300
Takes place in: nucleoplasm
Where:
  p-NFE2L2 = any of phospho-nfe2l2 {O-phospho-L-serine, O-phospho-L-threonine}
  p-NFE2L2:CREBBP,EP300 = complex of p-NFE2L2, EP300
References, PMID: 19273602
Follows, from another pathway: NRF2 translocates into nucleus (in KEAP1-NFE2L2 pathway)
Next: step 2

Step 2. CREBBP, EP300 acetylates NFE2L2
18 Ac-CoA + p-NFE2L2:CREBBP,EP300 => p-AcK-NFE2L2:CREBBP, EP300 + 18 CoA
Takes place in: nucleoplasm
Enzyme or catalyst: p-NFE2L2:CREBBP,EP300, protein N-acetyltransferase activity (active unit: EP300)
Where:
  Ac-CoA = acetyl-CoA(4-)
  p-AcK-NFE2L2:CREBBP, EP300 = complex of p-AcK-NFE2L2, EP300
  p-AcK-NFE2L2 = any of phospho-nfe2l2 {O-phospho-L-serine, O-phospho-L-threonine, N6-acetyl-L-lysine at 438, N6-acetyl-L-lysine at 443, N6-acetyl-L-lysine at 445, N6-acetyl-L-lysine at 462, N6-acetyl-L-lysine at 472, N6-acetyl-L-lysine at 487, N6-acetyl-L-lysine at 506, N6-acetyl-L-lysine at 508, N6-acetyl-L-lysine at 516, N6-acetyl-L-lysine at 518, N6-acetyl-L-lysine at 533, N6-acetyl-L-lysine at 536, N6-acetyl-L-lysine at 538, N6-acetyl-L-lysine at 541, N6-acetyl-L-lysine at 543, N6-acetyl-L-lysine at 548, N6-acetyl-L-lysine at 554, N6-acetyl-L-lysine at 555}
  CoA = coenzyme A(4-)
References, PMID: 19273602

Step 3. PRKAA2 regulated nuclear export of NFE2L2
phospho-nfe2l2 {O-phospho-L-serine, O-phospho-L-threonine} [nucleoplasm] => phospho-nfe2l2 {O-phospho-L-serine, O-phospho-L-threonine} [cytosol]
Inhibitors (-): phospho-nfe2l2 {O-phospho-L-serine, O-phospho-L-threonine, O-phospho-L-serine at 558} [nucleoplasm]
References, PMID: 27161318

Genes (sub-pathways included) (35): btrc, cul1, ep300, gsk3b, nfe2l2, prdx1, psma1, psma2, psma3, psma4, psma5, psma6, psma7, psmb1, psmb2, psmc1, psmc2, psmc3, psmc4, psmc5, psmc6, psmd1, psmd11, psmd12, psmd13, psmd14, psmd2, psmd3, psmd6, psmd7, psmd8, rbx1, rps27a, uba52, ubc